AGORA2 Parvibacter caecicola DSM 22242: Aminosugar metabolism
Organism: Parvibacter caecicola DSM 22242
10 reactions and 8 genes.
Reactions are grouped by the subsystem they have in other AGORA2 strains.

1. N-Acetylglucosamine 2-Epimerase (ACGAM2E), EC 5.1.3.8
   N-acetyl-D-glucosamine <=> N-acetyl-D-mannosamine  (cytoplasm)
   Genes: Parvibacter_caecicola_DSM_22242__.RAST.CDS.410

2. N-Acetylglucosamine-6-Phosphate Deacetylase (AGDC), EC 3.5.1.25
   N-acetyl-D-glucosamine 6-phosphate(2-) + Water => Acetate + D-Glucosamine 6-phosphate  (cytoplasm)
   Genes: Parvibacter_caecicola_DSM_22242__.RAST.CDS.939

3. Glucosamine-6-Phosphate Deaminase (G6PDA), EC 3.5.99.6
   D-Glucosamine 6-phosphate + Water => D-Fructose 6-phosphate + Ammonium  (cytoplasm)
   Genes: Parvibacter_caecicola_DSM_22242__.RAST.CDS.940

4. Glutamine-Fructose-6-Phosphate Transaminase (GF6PTA), EC 2.6.1.16
   D-Fructose 6-phosphate + L-glutamine => D-Glucosamine 6-phosphate + L-glutamate  (cytoplasm)
   Genes: Parvibacter_caecicola_DSM_22242__.RAST.CDS.253

5. UDP-N-Acetylglucosamine Diphosphorylase (UAGDP), EC 2.7.7.23
   N-Acetyl-D-glucosamine 1-phosphate + proton + UTP => Diphosphate + UDP-N-acetyl-alpha-D-glucosamine(2-)  (cytoplasm)
   Genes: Parvibacter_caecicola_DSM_22242__.RAST.CDS.490 and Parvibacter_caecicola_DSM_22242__.RAST.CDS.490

6. UDP-N-acetylglucosamine 2-epimerase (UAG2E), EC 5.1.3.14
   UDP-N-acetyl-alpha-D-glucosamine(2-) <=> UDP-N-acetyl-D-mannosamine  (cytoplasm)

7. beta-1,4-N-acetylmannosaminyltransferase (UACMAMAT), EC 2.4.1.187
   UDP-N-acetyl-D-mannosamine + Undecaprenyl diphospho N-acetyl-glucosamine <=> N-Acetyl-beta-D-mannosaminyl-1,4-N-acetyl-D- glucosaminyldiphosphoundecaprenol + proton + UDP  (cytoplasm)

8. UDP-N-Acetylglucosamine 4-Epimerase (UAG4E), EC 5.1.3.7
   UDP-N-acetyl-alpha-D-glucosamine(2-) <=> UDP-N-acetyl-D-galactosamine(2-)  (cytoplasm)
   Genes: Parvibacter_caecicola_DSM_22242__.RAST.CDS.1326

9. UDP-N-acetylglucosamine 1-carboxyvinyltransferase (EC 2.5.1.7) (UAGCVT_r)
   Phosphoenolpyruvate + UDP-N-acetyl-alpha-D-glucosamine(2-) <=> hydrogenphosphate + UDP-N-acetyl-3-O-(1-carboxyvinyl)-D-glucosamine  (cytoplasm)
   Genes: Parvibacter_caecicola_DSM_22242__.RAST.CDS.893

10. UDPgalactopyranose mutase (UDPGALM), EC 5.4.99.9
   UDP-D-galactose(2-) => UDP-D-galacto-1,4-furanose  (cytoplasm)
   Genes: Parvibacter_caecicola_DSM_22242__.RAST.CDS.124